Organism: Thiohalophilus thiocyanatoxydans. Proteins placed by automatic annotation (unreviewed entries).

Sub-pathway: KDO(2)-lipid A from CMP-3-deoxy-D-manno-octulosonate and lipid IV(A)
Step 1 of 4: lipid IVA 3-deoxy-D-manno-octulosonic acid transferase (EC 2.4.99.12); Kdo2-lipid IVA acyltransferase (EC 2.3.1.241). Genes: lpxL (EDC23_2351, A0A4R8IH75)
  lipid IVA (E. coli) + CMP-3-deoxy-beta-D-manno-octulosonate = alpha-Kdo-(2->6)-lipid IVA (E. coli) + CMP + H(+) [RHEA:28066]
  an alpha-Kdo-(2->4)-alpha-Kdo-(2->6)-lipid IVA + a fatty acyl-[ACP] = an alpha-Kdo-(2->4)-alpha-Kdo-(2->6)-(acyl)-lipid IVA + holo-[ACP] [RHEA:69396]

Not placed at a step:
Other members. Genes: acpP (EDC23_1284, A0A4R8ITZ5)

Pathway: KDO(2)-lipid A biosynthesis (glycolipid biosynthesis) in Thiohalophilus thiocyanatoxydans.
